# Acarbose and validamycin biosynthesis - Dermacoccus abyssi
KEGG pathway day00525
Organism: Dermacoccus abyssi (Prokaryotes > Bacteria > Actinomycetota > Dermacoccus)
Genes are placed on KEGG's reference pathway by orthology. The organism may not use every step.
Class: Metabolism > Biosynthesis of other secondary metabolites

Reactions:
  D-Glucose 1-phosphate => dTDP-glucose. dTTP + D-Glucose 1-phosphate <=> Diphosphate + dTDP-glucose (R02328, EC 2.7.7.24). Catalysed by glucose-1-phosphate thymidylyltransferase: rfbA (FV141_09910).
  dTDP-glucose => dTDP-4-oxo-6-deoxy-D-glucose. dTDP-glucose <=> dTDP-4-oxo-6-deoxy-D-glucose + H2O (R06513, EC 4.2.1.46). Catalysed by dTDP-glucose 4,6-dehydratase: rfbB (FV141_09915), FV141_07195.
